Organism: Fusarium subglutinans. Proteins placed by automatic annotation (unreviewed entries).

Member: glutathione gamma-glutamate hydrolase (EC 3.4.19.13); gamma-glutamyltransferase (EC 2.3.2.2). Genes: FSUBG_2096 (A0A8H5V818)
  an S-substituted glutathione + H2O = an S-substituted L-cysteinylglycine + L-glutamate [RHEA:59468]
  glutathione + H2O = L-cysteinylglycine + L-glutamate [RHEA:28807]
  an N-terminal (5-L-glutamyl)-[peptide] + an alpha-amino acid = 5-L-glutamyl amino acid + an N-terminal L-alpha-aminoacyl-[peptide] [RHEA:23904]

Pathway: glutathione metabolism (sulfur metabolism) in Fusarium subglutinans.
